# Chromatin organisation > DNA methylation > RNA-directed DNA methylation (RdDM) pathway

Organism: Setaria italica
Source: MapMan bin assignment (PLAZA 5.0)

Chromatin organisation > DNA methylation > RNA-directed DNA methylation (RdDM) pathway > methyl-DNA-binding factor (SUVH2/9) (2):
Seita.2G117200 Seita.6G254300

Chromatin organisation > DNA methylation > RNA-directed DNA methylation (RdDM) pathway > RDR2-polymerase accessory protein (CLSY1/2) (2):
- Seita.9G461000
- Seita.2G442300

Chromatin organisation > DNA methylation > RNA-directed DNA methylation (RdDM) pathway > de novo DNA methylase (DRM) (2):
Seita.9G492300, Seita.9G571500

Chromatin organisation > DNA methylation > RNA-directed DNA methylation (RdDM) pathway > ribonuclease (RTL2) (1):
Seita.3G295600

Chromatin organisation > DNA methylation > RNA-directed DNA methylation (RdDM) pathway > siRNA-integrating factor (AGO) (4):
Seita.5G043300, Seita.2G148000, Seita.5G185000, Seita.3G117800

Chromatin organisation > DNA methylation > RNA-directed DNA methylation (RdDM) pathway > DNA methylation accessory complex (DDR) (3):
- Seita.9G529000
- Seita.5G005100
- Seita.9G302200

Chromatin organisation > DNA methylation > RNA-directed DNA methylation (RdDM) pathway > non-canonical RdDM pathway (4):
Seita.5G315200, Seita.7G236800, Seita.9G194100, Seita.9G570500

Chromatin organisation > DNA methylation > RNA-directed DNA methylation (RdDM) pathway > downstream SUVH-DNAJ methylation reader complex (6):
Seita.4G093300, Seita.2G084500, Seita.7G309900, Seita.8G004300, Seita.5G355100, Seita.3G196800

Chromatin organisation > DNA methylation > RNA-directed DNA methylation (RdDM) pathway > auxiliary factor (MORC) (7):
Seita.5G198000 Seita.1G158400 Seita.7G048100 Seita.4G151300 Seita.5G349300 Seita.4G213200 Seita.9G283500

Chromatin organisation > DNA methylation > RNA-directed DNA methylation (RdDM) pathway > stabilization factor (SGS3) (2):
- Seita.7G276300
- Seita.7G276400

Chromatin organisation > DNA methylation > RNA-directed DNA methylation (RdDM) pathway > regulatory protein (IDN/IDP) (9):
Seita.5G237500, Seita.9G176100, Seita.7G266100, Seita.5G086200, Seita.5G237600, Seita.5G457900, Seita.6G059700, Seita.5G458000, Seita.5G102300

Chromatin organisation > DNA methylation > RNA-directed DNA methylation (RdDM) pathway > RNA polymerase-V auxiliary factor (KTF1/SPT5L) (1):
- Seita.3G186400

Chromatin organisation > DNA methylation > RNA-directed DNA methylation (RdDM) pathway > RNA polymerase-IV/V auxiliary factor (RDM4) (1):
- Seita.8G016300

Chromatin organisation > DNA methylation > RNA-directed DNA methylation (RdDM) pathway > RNA polymerase-IV-positioning factor (SHH) (3):
- Seita.1G029300
- Seita.2G172900
- Seita.2G183000

Chromatin organisation > DNA methylation > RNA-directed DNA methylation (RdDM) pathway > endoribonuclease (DCL3) (2):
- Seita.5G422300
- Seita.9G215300

Chromatin organisation > DNA methylation > RNA-directed DNA methylation (RdDM) pathway > ssRNA polymerase (RDR2) (1):
- Seita.7G128700

Identifier: 12.5.1
Parent bin: Chromatin organisation > DNA methylation
Child terms with annotated genes: Chromatin organisation > DNA methylation > RNA-directed DNA methylation (RdDM) pathway > methyl-DNA-binding factor (SUVH2/9) (2); Chromatin organisation > DNA methylation > RNA-directed DNA methylation (RdDM) pathway > RDR2-polymerase accessory protein (CLSY1/2) (2); Chromatin organisation > DNA methylation > RNA-directed DNA methylation (RdDM) pathway > de novo DNA methylase (DRM) (2); Chromatin organisation > DNA methylation > RNA-directed DNA methylation (RdDM) pathway > ribonuclease (RTL2) (1); Chromatin organisation > DNA methylation > RNA-directed DNA methylation (RdDM) pathway > siRNA-integrating factor (AGO) (4); Chromatin organisation > DNA methylation > RNA-directed DNA methylation (RdDM) pathway > DNA methylation accessory complex (DDR) (3); Chromatin organisation > DNA methylation > RNA-directed DNA methylation (RdDM) pathway > non-canonical RdDM pathway (4); Chromatin organisation > DNA methylation > RNA-directed DNA methylation (RdDM) pathway > downstream SUVH-DNAJ methylation reader complex (6); Chromatin organisation > DNA methylation > RNA-directed DNA methylation (RdDM) pathway > auxiliary factor (MORC) (7); Chromatin organisation > DNA methylation > RNA-directed DNA methylation (RdDM) pathway > stabilization factor (SGS3) (2); Chromatin organisation > DNA methylation > RNA-directed DNA methylation (RdDM) pathway > regulatory protein (IDN/IDP) (9); Chromatin organisation > DNA methylation > RNA-directed DNA methylation (RdDM) pathway > RNA polymerase-V auxiliary factor (KTF1/SPT5L) (1); Chromatin organisation > DNA methylation > RNA-directed DNA methylation (RdDM) pathway > RNA polymerase-IV/V auxiliary factor (RDM4) (1); Chromatin organisation > DNA methylation > RNA-directed DNA methylation (RdDM) pathway > RNA polymerase-IV-positioning factor (SHH) (3); Chromatin organisation > DNA methylation > RNA-directed DNA methylation (RdDM) pathway > endoribonuclease (DCL3) (2); Chromatin organisation > DNA methylation > RNA-directed DNA methylation (RdDM) pathway > ssRNA polymerase (RDR2) (1)
